One subsystem of 2583377.4 (emmamglass/ProbioticsAndWomensHealth), a genome-scale metabolic model of Saccharibacillus brassicae: 19 reactions and 35 genes.
The model file names no subsystems; reactions are grouped by the subsystem or pathway that their identifiers have in BiGG, VMH, KEGG or MetaCyc, so a group may be only a fragment of its pathway.
The model names genes by KEGG entries, such as saca:FFV09_00765. These are probably homologs, not this organism's own genes.

reaction | equation | compartment | EC | gene rule | PMID
R08774 | 2-Polyprenyl-6-methoxy-1,4-benzoquinone + S-Adenosyl-L-methionine <=> 2-Polyprenyl-3-methyl-6-methoxy-1,4-benzoquinone + S-Adenosyl-homocysteine + H+ | cytosol | 2.1.1.201 | saca:FFV09_00765 or saca:FFV09_04200 or saca:FFV09_17735 or sap:Sulac_2345 | -
S-Adenosyl-L-Methione:Demethylmenaquinone Methyltransferase | 2dmmq7 + S-Adenosyl-L-methionine <=> mql7 + S-Adenosyl-homocysteine + H+ | cytosol | 2.1.1.163 | saca:FFV09_00765 or saca:FFV09_04200 or saca:FFV09_17735 or sap:Sulac_2345 | -
S-adenosyl-L-methione:demethylmenaquinol methyltransferase | Demethylmenaquinol + S-Adenosyl-L-methionine <=> Menaquinol + S-Adenosyl-homocysteine + H+ | cytosol | 2.1.1.163 | saca:FFV09_00765 or saca:FFV09_04200 or saca:FFV09_17735 or sap:Sulac_2345 | -
R05614 | 2-Octaprenyl-3-methyl-5-hydroxy-6-methoxy-1,4-benzoquinone + S-Adenosyl-L-methionine <=> Ubiquinone-8 + S-Adenosyl-homocysteine + 3 H+ | cytosol | 2.1.1.64 | csm:CSUB8521_0051 or pami:JCM7686_2992 or mmaz:MmTuc01_2268 or wba:UR17_C0001G0511 or cdx:CDES_06230 or opr:Ocepr_0155 or dori:FH5T_20365 or pleo:OHA_1_02522 | -
S-Adenosyl-L-Methionine:3-(All-Trans-Octaprenyl)Benzene-1,2-Diol 2-O-Methyltransferase | 2-Octaprenyl-6-hydroxyphenol + S-Adenosyl-L-methionine <=> 2-Octaprenyl-6-methoxyphenol + S-Adenosyl-homocysteine + H+ | cytosol | 2.1.1.222 | csm:CSUB8521_0051 or pami:JCM7686_2992 or mmaz:MmTuc01_2268 or wba:UR17_C0001G0511 or cdx:CDES_06230 or opr:Ocepr_0155 or dori:FH5T_20365 or pleo:OHA_1_02522 | -
S-Adenosyl-L-Methionine:3-Polyprenylcatechol 1-O-Methyltransferase; | 3-Polyprenylcatechol + S-Adenosyl-L-methionine <=> 2-Polyprenyl-6-methoxyphenol + S-Adenosyl-homocysteine + H+ | cytosol | 2.1.1.-, 2.1.1.222 | csm:CSUB8521_0051 or pami:JCM7686_2992 or mmaz:MmTuc01_2268 or wba:UR17_C0001G0511 or cdx:CDES_06230 or opr:Ocepr_0155 or dori:FH5T_20365 or pleo:OHA_1_02522 | -
R08781 | 2-Polyprenyl-3-methyl-5-hydroxy-6-methoxy-1,4-benzoquinone + S-Adenosyl-L-methionine <=> Q + S-Adenosyl-homocysteine | cytosol | 2.1.1.114, 2.1.1.64 | csm:CSUB8521_0051 or pami:JCM7686_2992 or mmaz:MmTuc01_2268 or wba:UR17_C0001G0511 or cdx:CDES_06230 or opr:Ocepr_0155 or dori:FH5T_20365 or pleo:OHA_1_02522 | -
Nadh:Menaquinone Oxidoreductase | NADH + H+ + mql7 <=> NAD + Menaquinol | cytosol | 1.6.5.2 | pbv:AR543_02045 or cvi:CV_0290 or sro:Sros_9088 or pact:CA264_10595 or sro:Sros_2210 or bcz:BCE33L3128 or saca:FFV09_09700 or spav:Spa2297_23935 or saca:FFV09_09360 | -
rxn03397_c | 2-Octaprenyl-6-methoxy-1,4-benzoquinone + S-Adenosyl-L-methionine => 2-Octaprenyl-3-methyl-6-methoxy-1,4-benzoquinone + S-Adenosyl-homocysteine + H+ | cytosol | 2.1.1.201 | saca:FFV09_00765 or saca:FFV09_04200 or saca:FFV09_17735 or sap:Sulac_2345 | -
R07501 | 2-Methyl-6-phytylquinol + S-Adenosyl-L-methionine => 2,3-Dimethyl-5-phytylquinol + S-Adenosyl-homocysteine + H+ | cytosol | 2.1.1.-, 2.1.1.295 | scar:DWB96_02690 | -
rxn04673 | 1-4-Dihydroxy-2-naphthoate + Phytyl diphosphate => Demethylphylloquinone + CO2 + PPi + 2 H+ | cytosol | 2.5.1.- | saca:FFV09_09735 | -
rxn04674 | Demethylphylloquinone + S-Adenosyl-L-methionine => Vitamin K1 + S-Adenosyl-homocysteine + H+ | cytosol | 2.1.1.163 | saca:FFV09_00765 or saca:FFV09_04200 or saca:FFV09_17735 or sap:Sulac_2345 | -
futalosine ribohydrolase | Futalosine + H2O <=> Dehypoxanthine futalosine + HYXN | cytosol | 3.2.2.26 | saca:FFV09_15535 | -
R08588 | Dehypoxanthine futalosine => Cyclic de-hypoxanthine futalosine + 2 H+ | cytosol | 1.21.-.- | tts:Ththe16_1102 or saca:FFV09_17680 or cthm:CFE_1273 | -
4-Hydroxybenzoyl-CoA hydrolase | 4-Hydroxybenzoyl-CoA + H2O => CoA + H+ + 4-Hydroxybenzoate | cytosol | 3.1.2.23 | psb:Psyr_1411 | -
All-Trans-Octaprenyl-Diphosphate:4-Hydroxybenzoate 3-Octaprenyltransferase | 4-Hydroxybenzoate + Farnesylfarnesylgeraniol => 3-Octaprenyl-4-hydroxybenzoate + PPi + H+ | cytosol | 2.5.1.-, 2.5.1.39 | saca:FFV09_13605 or saca:FFV09_00760 | -
Polyisopentenylpyrolinate:4-hydroxybenzoate nonaprenyltransferase | Polyprenyl diphosphate + 4-Hydroxybenzoate <=> 4-Hydroxy-3-polyprenylbenzoate + PPi + H+ | cytosol | 2.5.1.-, 2.5.1.39 | saca:FFV09_13605 or saca:FFV09_00760 | -
4-hydroxy-3-polyprenylbenzoate carboxy-lyase | 2-Polyprenylphenol + CO2 <=> H+ + 4-Hydroxy-3-polyprenylbenzoate | cytosol | 4.1.1.- | saca:FFV09_00755 or saca:FFV09_00240 | -
Tyrosine Transaminase | L-Tyrosine + 2-Oxoglutarate <=> p-hydroxyphenylpyruvate + L-Glutamate | cytosol | 2.6.1.1, 2.6.1.5, 2.6.1.57 | tphg:FUT81_09625 or mdv:C5Q96_00430 or saca:FFV09_00690 | -

Genes: tts:Ththe16_1102, saca:FFV09_17680, cthm:CFE_1273, saca:FFV09_00765, saca:FFV09_04200, saca:FFV09_17735, sap:Sulac_2345, scar:DWB96_02690, csm:CSUB8521_0051, pami:JCM7686_2992, mmaz:MmTuc01_2268, wba:UR17_C0001G0511, cdx:CDES_06230, opr:Ocepr_0155, dori:FH5T_20365, pleo:OHA_1_02522, saca:FFV09_09735, pbv:AR543_02045, cvi:CV_0290, sro:Sros_9088, pact:CA264_10595, sro:Sros_2210, bcz:BCE33L3128, saca:FFV09_09700, spav:Spa2297_23935, saca:FFV09_09360, saca:FFV09_15535, saca:FFV09_13605, saca:FFV09_00760, psb:Psyr_1411, tphg:FUT81_09625, mdv:C5Q96_00430, saca:FFV09_00690, saca:FFV09_00755, saca:FFV09_00240

Subsystem: Ubiquinone and other terpenoid-quinone biosynthesis